MapMan bin: Chromatin organisation > chromatin structure > DNA wrapping > histone (H2A)
Species: Acer truncatum
Database: MapMan bin assignment (PLAZA 5.0)
Identifier: 12.1.1.1
Parent bin: Chromatin organisation > chromatin structure > DNA wrapping

Genes assigned to this bin (11):
- Atru.chr1.3152
- Atru.chr2.18
- Atru.chr2.3156
- Atru.chr2.641
- Atru.chr3.3832
- Atru.chr4.2674
- Atru.chr5.1304
- Atru.chr5.1545
- Atru.chr7.1251
- Atru.chr8.1932
- Atru.chr8.885
